Organism: Camellia sinensis
Source: TeaCyc enzyme list, placed on PMN pathways by enzyme name (computationally predicted pathway/genome database)

Steps:
1. CO2 + H2O <=> hydrogen carbonate + H+ (EC 4.2.1.1)
   no enzyme is linked to this step in the database
2. phosphoenolpyruvate + hydrogen carbonate => phosphate + oxaloacetate (EC 4.1.1.31)
   enzyme: phosphoenolpyruvate carboxylase, encoded by CSS0040933, CSS0020356, CSS0043479, CSS0044315, CSS0000407, CSS0003578, CSS0004165, CSS0027131, CSS0028168, CSS0028472, CSS0044860, CSS0045418, CSS0048494, CSS0036334, CSS0018591

Genes (15): CSS0040933, CSS0020356, CSS0043479, CSS0044315, CSS0000407, CSS0003578, CSS0004165, CSS0027131, CSS0028168, CSS0028472, CSS0044860, CSS0045418, CSS0048494, CSS0036334, CSS0018591

The pathway described above is: CO2 fixation into oxaloacetate (anaplerotic)

Identifier: PWYQT-4429
Synonyms: CO2 fixation into oxaloacetic acid (anaplerotic)
Pathway class: CO2 Fixation
Evidence in the reference record: experimental
References: PMID 12913167

Summary (from the reference record of this pathway):
This anapleurotic pathway replenishes the intermediates of the TCA cycle II (plants and fungi). Whereas in the leaves of C4 and CAM plants, the phosphoenolpyruvate carboxylase catalyzes the primary fixation of atmospheric CO2, in most non-photosynthetic tissues and in the leaves of C3 plants, it is the major anapleurotic enzyme for the replenishement of intermediates of the TCA cycle via oxaloacetate. A number of genes have been identified in Arabidopsis thaliana that are predicted to encore phosphoenolpyruvate carboxylases [PMID 16283377]. However, to date, none of their gene products have been confirmed to catalyze the predicted activity.
